Organism: Trifolium pratense
Source: RedcloverCyc enzyme list, placed on PMN pathways by enzyme name (computationally predicted pathway/genome database)

Steps:
1. a CDP-diacylglycerol + L-serine => CMP + a phosphatidylserine + H+ (EC 2.7.8.8)
   enzyme: phosphatidylserine synthase, encoded by TP57577_TGAC_V2_GENE4874
2. a phosphatidylserine + H+ => a phosphatidylethanolamine + CO2 (EC 4.1.1.65)
   enzyme: phosphatidylserine decarboxylase, encoded by TP57577_TGAC_V2_GENE18111, TP57577_TGAC_V2_GENE19731

Genes (3): TP57577_TGAC_V2_GENE4874, TP57577_TGAC_V2_GENE18111, TP57577_TGAC_V2_GENE19731

This is the pathway phosphatidylserine and phosphatidylethanolamine biosynthesis I

Identifier: PWY-5669
Pathway class: Phosphatidylethanolamine Biosynthesis; Phosphatidylserine Biosynthesis
Linked pathways: glycerone phosphate -> glycolysis I (from glucose 6-phosphate); a CDP-diacylglycerol -> CDP-diacylglycerol biosynthesis I
Evidence in the reference record: experimental

Summary (from the reference record of this pathway):
Phospholipids are the major structural components of biological membranes in plants, animals, and yeasts. In plants, phospholipids predominate extra-chloroplast membranes including the plasma membrane, mitochondria membrane, endoplasmic reticulum, and microsomal membrane, with phosphatidylcholine and phosphatidylethanolamine being the major constituents. Phospholipids are mostly synthesized in the endoplasmic reticulum membrane. Once synthesized, they are transported to other phospholipid containing membranes. There are at least three different pathways contribute to phosphatidylethanolamine biosynthesis, the decarboxylation pathway (depicted here), the phosphoethanolamine transfer pathway (phosphatidylethanolamine biosynthesis II), and the base (head group) exchange reaction (an L-1-phosphatidylethanolamine + L-serine → a 3-O-sn-phosphatidyl-L-serine + ethanolamine). The phosphoethanolamine transfer pathway (phosphatidylethanolamine biosynthesis II) is believed to be the major pathway in phosphatidylserine biosynthesis.
